NAD biosynthesis in Salegentibacter mishustinae F1

Genome GCF_020310005.1 (Bacteroidota); 6 of 9 orthologous groups present.

- NadC, Nicotinate-nucleotide pyrophosphorylase (COG0157; EC 2.4.2.19): LDL76_RS12900 (WP_225572084.1, 285 aa)
- PncB, Nicotinate phosphoribosyltransferase (COG1488; EC 6.3.4.21): LDL76_RS06095 (WP_225573727.1, 467 aa)
- NadD, Nicotinate mononucleotide adenylyltransferase (COG1057; EC 2.7.7.18): LDL76_RS04615 (WP_225573482.1, 194 aa)
- NadE, NAD+ synthase (COG0171; EC 6.3.1.5): LDL76_RS02305 (WP_225573144.1, 263 aa)
- PncC, Nicotinamide mononucleotide deamidase (COG1546; EC 3.5.1.42): LDL76_RS11015 (WP_225571788.1, 420 aa)
- NadR3, Ribosylnicotinamide kinase (COG3172; EC 2.7.1.22): LDL76_RS03795 (WP_225573355.1, 188 aa)
Not found in this genome: NadB (COG0029), NadA (COG0379), NadR (COG1056)
